Organism: Thermodesulfatator indicus DSM 15286. Proteins placed by automatic annotation (unreviewed entries).

Sub-pathway: L-seryl-tRNA(Sec) from L-serine and tRNA(Sec)
Step 1 of 1: serine--tRNA ligase (EC 6.1.1.11). Genes: serS (Thein_2136, F8ADG7)
  tRNA(Sec) + L-serine + ATP = L-seryl-tRNA(Sec) + AMP + diphosphate + H(+) [RHEA:42580]
  tRNA(Ser) + L-serine + ATP = L-seryl-tRNA(Ser) + AMP + diphosphate + H(+) [RHEA:12292]

Sub-pathway: selenocysteinyl-tRNA(Sec) from L-seryl-tRNA(Sec) (bacterial route)
Step 1 of 1: L-seryl-tRNA(Sec) selenium transferase (EC 2.9.1.1). Genes: selA (Thein_0419, F8AAM9)
  L-seryl-tRNA(Sec) + selenophosphate + H(+) = L-selenocysteinyl-tRNA(Sec) + phosphate [RHEA:22728]

Pathway: selenocysteinyl-tRNA(Sec) biosynthesis (aminoacyl-trna biosynthesis) in Thermodesulfatator indicus DSM 15286.
